Organism: Marinobacter flavimaris. Proteins placed by automatic annotation (unreviewed entries).

Sub-pathway: heme O from protoheme
Step 1 of 1: heme o synthase (EC 2.5.1.141). Genes: cyoE (DXI23_09220, A0A3D8H4C6)
  heme b + (2E,6E)-farnesyl diphosphate + H2O = Fe(II)-heme o + diphosphate [RHEA:28070]

Pathway: heme O biosynthesis (porphyrin-containing compound metabolism) in Marinobacter flavimaris.
